Chlorella Ohadii GEM (fayazsoleymani/c_ohadii_GEM): pyrimidine deoxyribonucleotide phosphorylation
Organism: Chlorella ohadii
3 reactions and 6 genes.
The model file names no subsystems; reactions are grouped by the subsystem or pathway that their identifiers have in BiGG, VMH, KEGG or MetaCyc, so a group may be only a fragment of its pathway.

reaction | equation | compartment | EC | gene rule | PMID
DTDPKIN-RXN: dTDP kinase | dTDP + ATP → dTTP + ADP | cytoplasm | 2.7.4.6 | (KAI7844367.1 and KAI7845218.1 and KAI7845554.1) or KAI7839914.1 or KAI7840054.1 | -
RXN-7913: dCMP kinase | ATP [cytoplasm] + dCMP [cytoplasm] + 1.43162e-05 prot_KAI7837147.1 [0] → dCDP [cytoplasm] + ADP [cytoplasm] | several | 2.7.4.25, 2.7.4.14, 2.7.4.13 | KAI7844701.1 | -
arm_DCDPKIN-RXN: dCDP kinase | dCDP [cytoplasm] + ATP [cytoplasm] → pmet_DCDPKIN-RXN [0] | several | 2.7.4.6 | (KAI7844367.1 and KAI7845218.1 and KAI7845554.1) or KAI7839914.1 or KAI7840054.1 | -

Genes: KAI7844367.1, KAI7845218.1, KAI7845554.1, KAI7839914.1, KAI7840054.1, KAI7844701.1